Oxidative phosphorylation in Tegeticula yuccasella

Class: Energy metabolism. Proteins placed by automatic annotation (unreviewed entries).

Member: cytochrome-c oxidase (EC 7.1.1.9). Genes: Q4FEM0, Q4FEM4, Q4FEM6, Q4FEM8, COI (Q6RVI8), Q95964, Q95966, Q95967, Q95969, Q95971, Q95972, Q95974, Q95975, Q95977, Q95979, Q95981, Q95983, Q95985, Q95987, Q95989, Q95991, Q95993, Q95995
  4 Fe(II)-[cytochrome c] + O2 + 8 H(+)(in) = 4 Fe(III)-[cytochrome c] + 2 H2O + 4 H(+)(out) [RHEA:11436]
